Photosynthesis > photophosphorylation > photosystem II > PS-II complex
Marchantia polymorpha, MapMan bin assignment (MapMan store resource 538)

Identifier: 1.1.1.2
Parent bin: Photosynthesis > photophosphorylation > photosystem II
Child terms with annotated genes: Photosynthesis > photophosphorylation > photosystem II > PS-II complex > reaction center complex (8); Photosynthesis > photophosphorylation > photosystem II > PS-II complex > component PsbTn (1); Photosynthesis > photophosphorylation > photosystem II > PS-II complex > component PsbW (1); Photosynthesis > photophosphorylation > photosystem II > PS-II complex > component PsbX (1); Photosynthesis > photophosphorylation > photosystem II > PS-II complex > component PsbY (1); Photosynthesis > photophosphorylation > photosystem II > PS-II complex > component PsbZ (1); Photosynthesis > photophosphorylation > photosystem II > PS-II complex > oxygen-evolving center (OEC) extrinsic components (5); Photosynthesis > photophosphorylation > photosystem II > PS-II complex > component PsbH (1); Photosynthesis > photophosphorylation > photosystem II > PS-II complex > component PsbJ (1); Photosynthesis > photophosphorylation > photosystem II > PS-II complex > component PsbK (1); Photosynthesis > photophosphorylation > photosystem II > PS-II complex > component PsbL (1); Photosynthesis > photophosphorylation > photosystem II > PS-II complex > component PsbM (1); Photosynthesis > photophosphorylation > photosystem II > PS-II complex > component PsbR (2); Photosynthesis > photophosphorylation > photosystem II > PS-II complex > component PsbTc (1)

Photosynthesis > photophosphorylation > photosystem II > PS-II complex > reaction center complex (8):
mapoly0093s0016, yp_009479604.1, yp_009479609.1, yp_009479612.1, yp_009479613.1, yp_009479633.1, yp_009479634.1, yp_009479642.1

Photosynthesis > photophosphorylation > photosystem II > PS-II complex > component PsbTn (1):
- mapoly0111s0017

Photosynthesis > photophosphorylation > photosystem II > PS-II complex > component PsbW (1):
mapoly0032s0111

Photosynthesis > photophosphorylation > photosystem II > PS-II complex > component PsbX (1):
- mapoly0091s0009

Photosynthesis > photophosphorylation > photosystem II > PS-II complex > component PsbY (1):
mapoly0083s0047

Photosynthesis > photophosphorylation > photosystem II > PS-II complex > component PsbZ (1):
- yp_009479614.1

Photosynthesis > photophosphorylation > photosystem II > PS-II complex > oxygen-evolving center (OEC) extrinsic components (5):
- mapoly0056s0040
- mapoly0058s0006
- mapoly0058s0007
- mapoly0094s0007
- mapoly0115s0030

Photosynthesis > photophosphorylation > photosystem II > PS-II complex > component PsbH (1):
yp_009479645.1

Photosynthesis > photophosphorylation > photosystem II > PS-II complex > component PsbJ (1):
yp_009479631.1

Photosynthesis > photophosphorylation > photosystem II > PS-II complex > component PsbK (1):
yp_009479605.1

Photosynthesis > photophosphorylation > photosystem II > PS-II complex > component PsbL (1):
- yp_009479632.1

Photosynthesis > photophosphorylation > photosystem II > PS-II complex > component PsbM (1):
- yp_009479590.1

Photosynthesis > photophosphorylation > photosystem II > PS-II complex > component PsbR (2):
- mapoly0006s0055
- mapoly0001s0109

Photosynthesis > photophosphorylation > photosystem II > PS-II complex > component PsbTc (1):
yp_009479643.1
